Pathway: Sphingolipid metabolism - Nibricoccus aquaticus HZ-65
KEGG pathway vbh00600
Organism: Nibricoccus aquaticus HZ-65 (Prokaryotes > Bacteria > Verrucomicrobiota > Nibricoccus)
Projected from a reference pathway through KEGG orthologs, so not all of it need apply to this organism.
Class: Metabolism > Lipid metabolism

[Reactions]
N-Acylsphingosine => Glucosylceramide. UDP-glucose + N-Acylsphingosine <=> UDP + Glucosylceramide (R01497, EC 2.4.1.80). Catalysed by ceramide glucosyltransferase: CMV30_07745.
Digalactosylceramide => Galactosylceramide. Digalactosylceramide + H2O <=> Galactosylceramide + D-Galactose (R04019, EC 3.2.1.22). Catalysed by alpha-galactosidase: CMV30_16545; alpha-galactosidase: CMV30_05145, CMV30_17205, CMV30_15700.
Glucosylceramide => N-Acylsphingosine. Glucosylceramide + H2O <=> D-Glucose + N-Acylsphingosine (R01498, EC 3.2.1.45). Catalysed by glucosylceramidase: CMV30_06075.
Lactosylceramide => Glucosylceramide. Lactosylceramide + H2O <=> Glucosylceramide + D-Galactose (R03355, EC 3.2.1.23). Catalysed by beta-galactosidase: CMV30_07580, CMV30_07725, CMV30_04785, CMV30_07085, CMV30_05015, CMV30_06565, CMV30_06090, CMV30_17220, CMV30_11150, CMV30_11160, CMV30_15710, CMV30_06060, CMV30_05090.
alpha-D-Galactosyl-(1->4)-beta-D-galactosyl-(1->4)-beta-D-glucosyl-(1<->1)-ceramide => Lactosylceramide. alpha-D-Galactosyl-(1->4)-beta-D-galactosyl-(1->4)-beta-D-glucosyl-(1<->1)-ceramide + H2O <=> D-Galactose + Lactosylceramide (R03618, EC 3.2.1.22). Catalysed by alpha-galactosidase: CMV30_16545; alpha-galactosidase: CMV30_05145, CMV30_17205, CMV30_15700.
D-Glucosylsphingosine => Sphingosine. D-Glucosylsphingosine + H2O <=> D-Glucose + Sphingosine (R13178, EC 3.2.1.45). Catalysed by glucosylceramidase: CMV30_06075.
